Organism: Calamus simplicifolius
Source: MapMan bin assignment (PLAZA 5.0)

Genes assigned to this bin (3):
- CALSI_Maker00017448
- CALSI_Maker00037236
- CALSI_Maker00043349

MapMan bin: Redox homeostasis > ascorbate-based redox regulation > ascorbate metabolism > L-galactose biosynthesis pathway > phosphomannomutase (PMM)
Identifier: 10.5.6.1.2
Parent bin: Redox homeostasis > ascorbate-based redox regulation > ascorbate metabolism > L-galactose biosynthesis pathway
